CTP biosynthesis via de novo pathway in Trichoplax adhaerens

Class: Pyrimidine metabolism. Proteins placed by automatic annotation (unreviewed entries).

Sub-pathway: CTP from UDP
Step 2 of 2: CTP synthase (glutamine hydrolyzing) (EC 6.3.4.2). Genes: TRIADDRAFT_50347 (B3RX49)
  UTP + L-glutamine + ATP + H2O = CTP + L-glutamate + ADP + phosphate + 2 H(+) [RHEA:26426]
